Oxidative phosphorylation in Thalassolituus maritimus

Class: Energy metabolism. Proteins placed by automatic annotation (unreviewed entries).

Member: cytochrome-c oxidase (EC 7.1.1.9). Genes: SAMN05421686_10964 (A0A1N7PAW2)
  4 Fe(II)-[cytochrome c] + O2 + 8 H(+)(in) = 4 Fe(III)-[cytochrome c] + 2 H2O + 4 H(+)(out) [RHEA:11436]
Other members. Genes: SAMN05421686_10961 (A0A1N7PAX8)
